ABC transporters - Listeria monocytogenes L312 (serotype 4b)
KEGG pathway lmol02010
Organism: Listeria monocytogenes L312 (serotype 4b) (Prokaryotes > Bacteria > Bacilli > Listeria)
The steps and any description are KEGG's general ones. This genome's genes are matched to them by orthology.
Class: Environmental Information Processing > Membrane transport

Interactions and regulation (reference wiring, genes placed by orthology):
- Key: -> activation, -| inhibition, => induced expression, =| repressed expression, --- binding, -+- dissociation, ..> indirect effect, -/- lost interaction, ... state change.
- Orthophosphate is linked to the complex of pstB-1/pstB-2 + pstA + pstC + pstF (relation type not given)
- L-Glutamine is linked to the complex of glnQ + glnP (relation type not given)
- Teichoic acid is linked to the complex of tagH + tagG (relation type not given)
- Hemine is linked to the complex of LMOL312_2333 [hrtA]/LMOL312_2539 [hrtA] + LMOL312_2332 [hrtB]/LMOL312_2540 [hrtB] (relation type not given)
- Spermidine/Putrescine is linked to the complex of potA + potB + potC + potD (relation type not given)
- Molybdate is linked to the complex of modC + modB + modA (relation type not given)
- L-Cystine is linked to the complex of hisP + LMOL312_2302 [tcyM] + LMOL312_2303 [tcyL] + LMOL312_2304 [tcyK] (relation type not given)
- Bacitracin is linked to the complex of LMOL312_1754 [bceA]/LMOL312_2130 [bceA] + LMOL312_1753 [bceB]/LMOL312_2131 [bceB] (relation type not given)
- L-Arginine/L-Lysine/L-Histidine is linked to the complex of LMOL312_2269 [artQ] + LMOL312_2270 [artR] (relation type not given)
- Maltose/Maltodextrin is linked to LMOL312_0284 [msmX] (relation type not given)
- Betaine/Choline/L-Proline is linked to the complex of gbuA + gbuB + gbuC (relation type not given)
- Betaine/Choline/L-Proline is linked to the complex of bilEA/opuCA + bilEB/opuCD/opuCB + bilEB/opuCC (relation type not given)
- Galactose oligosaccharide/Cyclomaltodextrin/Maltodextrin is linked to the complex of LMOL312_0284 [msmX] + malD/LMOL312_0254 [ganQ] + LMOL312_0253 [ganP]/LMOL312_2141 [ganP] + LMOL312_0252 [cycB]/LMOL312_2142 [cycB] (relation type not given)
- Melibiose/Raffinose/Isomaltotriose is linked to LMOL312_0284 [msmX] (relation type not given)
- Mannitol/D-Sorbitol is linked to LMOL312_0284 [msmX] (relation type not given)
- D-Methionine is linked to the complex of metN/LMOL312_0291 [metN] + metI/LMOL312_0290 [metI] + LMOL312_0292 [metQ]/LMOL312_2375 [metQ] (relation type not given)
- Sucrose/Maltose/alpha,alpha-Trehalose is linked to LMOL312_0284 [msmX] (relation type not given)
- Aldotetraouronic acid is linked to the complex of LMOL312_2011 [lplC] + LMOL312_2012 [lplB] + LMOL312_2010 [lplA] (relation type not given)
- Oligopeptide is linked to the complex of oppF + oppD + oppC + oppB + oppA (relation type not given)
- Cellobiose is linked to LMOL312_0284 [msmX] (relation type not given)
- alpha-1,5-L-Arabinobiose/alpha-1,5-L-Arabinotriose/alpha-1,5-L-Arabinotetraose is linked to LMOL312_0284 [msmX] (relation type not given)
- Chitobiose is linked to LMOL312_0284 [msmX] (relation type not given)
- Manganese is linked to the complex of mntB + mntC + mntA (relation type not given)
- D-Glucose/D-Mannose is linked to LMOL312_0284 [msmX] (relation type not given)
- Adenosine/Inosine/Uridine is linked to the complex of tcsA + LMOL312_1389 [nupC] + LMOL312_1387 [nupA] + LMOL312_1388 [nupB] (relation type not given)
- Zinc cation is linked to the complex of zurA/LMOL312_0156 [znuC] + zurM/LMOL312_0157 [znuB] + LMOL312_0155 [znuA]/LMOL312_1678 [znuA] (relation type not given)
- Cobalt ion is linked to the complex of cbiQ + cbiM + cbiO-1 + cbiN (relation type not given)
- Nickel is linked to the complex of cbiQ + cbiM + cbiO-1 (relation type not given)
- Biotin is linked to LMOL312_0606 [bioY] (relation type not given)
- Biotin is linked to the complex of LMOL312_2559 [ecfT]/LMOL312_2594 [ecfT] + cbiO-3 + LMOL312_0606 [bioY] + cbiO-2 (relation type not given)

Genes:
- modA (LMOL312_1042): molybdenum ABC transporter, molybdenum-binding protein [K02020]
- modB (LMOL312_1041): molybdenum ABC transporter, permease protein [K02018]
- modC (LMOL312_1040): molybdenum ABC transporter, ATP-binding protein [K02017; EC 7.3.2.5]
- potD (LMOL312_0809): spermidine/putrescine ABC transporter, substrate-binding protein [K11069]
- potC (LMOL312_0808): spermidine/putrescine ABC transporter, permease protein [K11070]
- potB (LMOL312_0807): spermidine/putrescine ABC transporter, permease protein [K11071]
- potA (LMOL312_0806): spermidine/putrescine ABC transporter, ATP-binding protein [K11072; EC 7.6.2.11]
- gbuC (LMOL312_1017): glycine betaine/L-proline ABC transporter, glycine betaine/L-proline-binding protein [K02002]
- gbuB (LMOL312_1016): glycine betaine/L-proline ABC transporter, permease protein [K02001]
- gbuA (LMOL312_1015): glycine betaine/L-proline ABC transporter, ATP-binding protein [K02000; EC 7.6.2.9]
- bilEB (LMOL312_1420): bile exclusion locus B [K05845, K05846]
- opuCC (LMOL312_1424): glycine betaine/L-proline ABC transporter, glycine betaine/L-proline-binding protein [K05845]
- opuCD (LMOL312_1423): glycine betaine/L-proline ABC transporter, permease protein [K05846]
- opuCB (LMOL312_1425): glycine betaine/L-proline ABC transporter, permease protein [K05846]
- bilEA (LMOL312_1419): bile exclusion locus A [K05847; EC 7.6.2.9]
- opuCA (LMOL312_1426): glycine betaine/L-proline ABC transporter, ATP-binding protein [K05847; EC 7.6.2.9]
- LMOL312_0284: sugar ABC transporter, ATP-binding protein [K10112; EC 7.5.2.-]
- LMOL312_0252: sugar ABC transporter, sugar-binding protein [K15770]
- LMOL312_2142: maltose/maltodextrin ABC transporter, maltose/maltodextrin-binding protein [K15770]
- LMOL312_0253: sugar ABC transporter, permease protein [K15771]
- LMOL312_2141: maltose/maltodextrin ABC transporter, permease protein [K15771]
- LMOL312_0254: sugar ABC transporter, permease protein [K15772]
- malD (LMOL312_2140): maltose/maltodextrin ABC transporter, permease protein [K15772]
- LMOL312_2010: ABC transporter, substrate-binding protein [K17318]
- LMOL312_2012: ABC transporter, permease protein [K17319]
- LMOL312_2011: ABC transporter, permease protein, putative [K17320]
- tcsA (LMOL312_1386): CD4+ T-cell-stimulating antigen precursor [K07335]
- LMOL312_1388: sugar ABC transporter, permease protein [K23535]
- LMOL312_1389: sugar ABC transporter, permease protein [K23536]
- LMOL312_1387: sugar ABC transporter, ATP-binding protein [K23537]
- pstF (LMOL312_2459): phosphate ABC transporter, phosphate-binding protein [K02040]
- pstC (LMOL312_2458): phosphate ABC transporter, permease protein [K02037]
- pstA (LMOL312_2457): phosphate ABC transporter, permease protein [K02038]
- pstB-1 (LMOL312_2455): phosphate ABC transporter, ATP-binding protein [K02036; EC 7.3.2.1]
- pstB-2 (LMOL312_2456): phosphate ABC transporter, ATP-binding protein [K02036; EC 7.3.2.1]
- glnP (LMOL312_0847): glutamine ABC transporter, permease/substrate-binding protein [K10036, K10037]
- glnQ (LMOL312_0848): glutamine ABC transporter, ATP-binding protein [K10038; EC 7.4.2.1]
- LMOL312_2304: polar amino acid ABC transporter, substrate-binding protein [K16957]
- LMOL312_2303: polar amino acid ABC transporter, permease protein [K16958]
- LMOL312_2302: polar amino acid ABC transporter, permease protein [K16959]
- hisP (LMOL312_2301): polar amino acid ABC transporter, ATP-binding protein [K16960; EC 7.4.2.1]
- LMOL312_2269: amino acid ABC transporter, amino acid-binding/permease protein [K17077]
- LMOL312_2270: amino acid ABC transporter, ATP-binding protein [K23060; EC 7.4.2.1]
- LMOL312_0292: ABC transporter, substrate-binding protein [K02073]
- LMOL312_2375: D-methionine ABC transporter, substrate-binding protein [K02073]
- LMOL312_0290: ABC transporter, permease protein [K02072]
- metI (LMOL312_2376): D-methionine ABC transporter, permease protein [K02072]
- LMOL312_0291: ABC transporter, ATP-binding protein [K02071]
- metN (LMOL312_2377): D-methionine ABC transporter, ATP-binding protein [K02071]
- oppA (LMOL312_2215): oligopeptide ABC transporter, oligopeptide-binding protein [K15580]
- oppB (LMOL312_2214): oligopeptide ABC transporter, permease protein [K15581]
- oppC (LMOL312_2213): oligopeptide ABC transporter, permease protein [K15582]
- oppD (LMOL312_2212): oligopeptide ABC transporter, ATP-binding protein [K15583]
- oppF (LMOL312_2211): oligopeptide ABC transporter, ATP-binding protein [K10823]
- mntA (LMOL312_1856): ABC transporter, manganese-binding protein [K19975]
- mntC (LMOL312_1857): manganese ABC transporter, permease protein [K19976]
- mntB (LMOL312_1858): manganese ABC transporter, ATP-binding protein [K19973; EC 7.2.2.5]
- LMOL312_0155: zinc ABC transporter, zinc-binding protein, lipoprotein [K09815]
- LMOL312_1678: ABC transporter, substrate-binding lipoprotein precursor, putative [K09815]
- LMOL312_0157: zinc ABC transporter, permease protein [K09816]
- zurM (LMOL312_1444): zinc ABC transporter, permease protein [K09816]
- LMOL312_0156: zinc ABC transporter, ATP-binding protein [K09817; EC 7.2.2.20]
- zurA (LMOL312_1445): zinc ABC transporter, ATP-binding protein [K09817; EC 7.2.2.20]
- cbiN (LMOL312_1192): cobalt transport protein, putative [K02009]
- cbiM (LMOL312_1191): cobalamin biosynthesis protein [K02007]
- cbiQ (LMOL312_1193): cobalt transport protein [K02008]
- cbiO-1 (LMOL312_1194): cobalt ABC transporter, ATP-binding protein [K02006]
- LMOL312_0606: BioY family protein [K03523]
- LMOL312_2559: cobalt ABC transporter, permease protein [K16785]
- LMOL312_2594: cobalt transport protein, permease component [K16785]
- cbiO-3 (LMOL312_2561): cobalt ABC transporter, ATP-binding protein [K16786; EC 7.-.-.-]
- cbiO-2 (LMOL312_2560): cobalt ABC transporter, ATP-binding protein [K16787; EC 7.-.-.-]
- LMOL312_0988: ABC transporter, permease protein [K11051]
- LMOL312_0987: ABC transporter, ATP-binding protein [K11050]
- tagG (LMOL312_1071): techoic acid ABC transporter, efflux permease [K09692]
- tagH (LMOL312_1072): techoic acid ABC transporter, ATP-binding protein [K09693; EC 7.5.2.4]
- LMOL312_2332: ABC transporter, permease protein [K09813]
- LMOL312_2540: ABC transporter, permease protein [K09813]
- LMOL312_2333: ABC transporter, ATP-binding protein [K09814; EC 7.6.2.-]
- LMOL312_2539: ABC transporter, ATP-binding protein [K09814; EC 7.6.2.-]
- LMOL312_1753: ABC transporter, permease protein [K11632]
- LMOL312_2131: ABC transporter, permease protein [K11632]
- LMOL312_1754: ABC transporter, ATP-binding protein [K11631]
- LMOL312_2130: ABC transporter, ATP-binding protein [K11631]
- ftsX (LMOL312_2466): cell division ABC transporter, permease protein [K09811]
- ftsE (LMOL312_2467): cell division ATP-binding protein [K09812]
- LMOL312_2258: membrane protein, putative [K16919]
- LMOL312_2736: permease protein, putative [K16919]
- LMOL312_2259: ABC transporter, ATP-binding protein [K16921]
- LMOL312_2737: ABC transporter, ATP-binding protein [K16921]
- LMOL312_0113: ABC transporter, ATP-binding/permease protein [K18889]
- LMOL312_1653: ABC transporter, ATP-binding/permease protein [K18889]
- LMOL312_0112: ABC transporter, ATP-binding/permease protein [K18890]
- LMOL312_1652: ABC transporter, ATP-binding/permease protein [K18890]
- LMOL312_2712: ABC transporter, ATP-binding/permease protein [K18104; EC 7.6.2.2]
- LMOL312_2718: ABC transporter, ATP-binding/permease protein [K18891]
- LMOL312_2719: ABC transporter, ATP-binding/permease protein [K18892]
- LMOL312_0615: ABC transporter, ATP-binding/permease protein [K18887]
- LMOL312_0616: ABC transporter, ATP-binding/permease protein [K18888]
- cydD (LMOL312_2682): ABC transporter, ATPase and permease components [K16012]
- cydC (LMOL312_2683): ABC transporter, ATP-binding protein [K16013]
- LMOL312_0921: ABC transporter, ATP-binding protein [K18231]
